Sulfur metabolism - Streptomyces akebiae
KEGG pathway sakb00920
Organism: Streptomyces akebiae (Prokaryotes > Bacteria > Actinomycetota > Streptomyces)
Projected from a reference pathway through KEGG orthologs, so not all of it need apply to this organism.
Class: Metabolism > Energy metabolism

Assimilatory sulfate reduction, sulfate => H2S (module M00176, complete in this genome)
1. Sulfate <=> Adenylyl sulfate. ATP + Sulfate <=> Diphosphate + Adenylyl sulfate (R00529, EC 2.7.7.4). Catalysed by sulfate adenylyltransferase subunit 1: K1J60_10250, K1J60_11210; sulfate adenylyltransferase subunit 2: cysD (K1J60_10245), cysD (K1J60_11205).
2. Adenylyl sulfate => 3'-Phosphoadenylyl sulfate. ATP + Adenylyl sulfate <=> ADP + 3'-Phosphoadenylyl sulfate (R00509, EC 2.7.1.25). Catalysed by adenylylsulfate kinase: cysC (K1J60_10240), cysC (K1J60_11200).
3. 3'-Phosphoadenylyl sulfate => Sulfite. Thioredoxin + 3'-Phosphoadenylyl sulfate <=> Thioredoxin disulfide + Sulfite + Adenosine 3',5'-bisphosphate (R02021, EC 1.8.4.8). Catalysed by phosphoadenosine phosphosulfate reductase: K1J60_10235.
4. Sulfite <=> Hydrogen sulfide. Hydrogen sulfide + 3 NADP+ + 3 H2O <=> Sulfite + 3 NADPH + 3 H+ (R00858, EC 1.8.1.2). Catalysed by sulfite reductase (NADPH) flavoprotein alpha-component: K1J60_11340. Alternatively: Hydrogen sulfide + 6 Oxidized ferredoxin + 3 H2O <=> Sulfite + 6 Reduced ferredoxin + 6 H+ (R00859, EC 1.8.7.1). Catalysed by sulfite reductase (ferredoxin): K1J60_10225.

Further reactions
* O-Succinyl-L-homoserine + Hydrogen sulfide => Succinate + L-Homocysteine. O-Succinyl-L-homoserine + Hydrogen sulfide <=> L-Homocysteine + Succinate (R01288, EC 2.5.1.48). Catalysed by cystathionine gamma-synthase: K1J60_15955.
* Hydrogen sulfide => Polysulfide. n Hydrogen sulfide + n Quinone <=> Polysulfide + n Hydroquinone (R10152, EC 1.8.5.4). Catalysed by sulfide:quinone oxidoreductase: K1J60_00810.
* Thiosulfate => Sulfite. Thiosulfate + Cyanide ion <=> Sulfite + Thiocyanate (R01931, EC 2.8.1.1). Catalysed by thiosulfate/3-mercaptopyruvate sulfurtransferase: K1J60_11590, K1J60_23685.
* Alkanesulfonate => Sulfite. Alkanesulfonate + Reduced FMN + Oxygen <=> Aldehyde + FMN + Sulfite + H2O (R07210, EC 1.14.14.5). Catalysed by FMN reductase: K1J60_18250, ssuE (K1J60_42830); alkanesulfonate monooxygenase: K1J60_42840.
* Methanesulfonic acid => Sulfite. Methanesulfonic acid + Reduced FMN + Oxygen <=> FMN + Sulfite + H2O + Formaldehyde (R10206, EC 1.14.14.34, 1.14.14.5). Catalysed by FMN reductase: K1J60_18250, ssuE; alkanesulfonate monooxygenase: K1J60_42840.

Other genes on the map
* K1J60_04985: ABC transporter substrate-binding protein [K15553]
* K1J60_10255: aliphatic sulfonate ABC transporter substrate-binding protein [K15553]
* K1J60_29045: ABC transporter substrate-binding protein [K15553]
* K1J60_04980: ABC transporter permease [K15554]
* K1J60_10265: ABC transporter permease [K15554]
* K1J60_29040: ABC transporter permease [K15554]
* K1J60_04975: ABC transporter ATP-binding protein [K15555; EC 7.6.2.14]
* K1J60_10260: ABC transporter ATP-binding protein [K15555; EC 7.6.2.14]
* K1J60_29035: ABC transporter ATP-binding protein [K15555; EC 7.6.2.14]

Modules complete in this genome
* Assimilatory sulfate reduction, sulfate => H2S (M00176)
